GMP biosynthesis in Thiocapsa marina 5811

Class: Purine metabolism. Proteins placed by automatic annotation (unreviewed entries).

Sub-pathway: GMP from XMP (L-Gln route)
Step 1 of 1: GMP synthase (glutamine-hydrolyzing) (EC 6.3.5.2). Genes: guaA (ThimaDRAFT_1142, F9U7R6)
  XMP + L-glutamine + ATP + H2O = GMP + L-glutamate + AMP + diphosphate + 2 H(+) [RHEA:11680]
